L-lysine degradation via saccharopine pathway in Pontixanthobacter aestiaquae

Class: Amino-acid degradation. Proteins placed by automatic annotation (unreviewed entries).

Sub-pathway: glutaryl-CoA from L-lysine
Step 6 of 6: dihydrolipoyllysine-residue succinyltransferase (EC 2.3.1.61). Genes: odhB (GRI35_11225, A0A844Z9Q9)
  N(6)-[(R)-dihydrolipoyl]-L-lysyl-[protein] + succinyl-CoA = N(6)-[(R)-S(8)-succinyldihydrolipoyl]-L-lysyl-[protein] + CoA [RHEA:15213]
